LPS lipid A biosynthesis in Litorivicinus lipolyticus

Class: Bacterial outer membrane biogenesis. Proteins placed by automatic annotation (unreviewed entries).

Member: UDP-N-acetylglucosamine diphosphorylase (EC 2.7.7.23); glucosamine-1-phosphate N-acetyltransferase (EC 2.3.1.157). Genes: glmU (GH975_00565, A0A5Q2QAY7)
  N-acetyl-alpha-D-glucosamine 1-phosphate + UTP + H(+) = UDP-N-acetyl-alpha-D-glucosamine + diphosphate [RHEA:13509]
  alpha-D-glucosamine 1-phosphate + acetyl-CoA = N-acetyl-alpha-D-glucosamine 1-phosphate + CoA + H(+) [RHEA:13725]
Member: UDP-3-O-(3-hydroxymyristoyl)glucosamine N-acyltransferase (EC 2.3.1.191). Genes: lpxD (GH975_04995, A0A5Q2QDN8)
  a UDP-3-O-[(3R)-3-hydroxyacyl]-alpha-D-glucosamine + a (3R)-hydroxyacyl-[ACP] = a UDP-2-N,3-O-bis[(3R)-3-hydroxyacyl]-alpha-D-glucosamine + holo-[ACP] + H(+) [RHEA:53836]
Member: lipid-A-disaccharide synthase (EC 2.4.1.182). Genes: lpxB (GH975_05010, A0A5Q2QJK6)
  a lipid X + a UDP-2-N,3-O-bis[(3R)-3-hydroxyacyl]-alpha-D-glucosamine = a lipid A disaccharide + UDP + H(+) [RHEA:67828]
